Pathways of neurodegeneration - multiple diseases - Macaca nemestrina (pig-tailed macaque) (part 2 of 2)
KEGG pathway mni05022
Organism: Macaca nemestrina (pig-tailed macaque) (Eukaryotes > Animals > Mammals > Primates)
Genes are placed on KEGG's reference pathway by orthology. The organism may not use every step.

Genes
* 112426545: NADH dehydrogenase (ubiquinone) 1 alpha subcomplex subunit 4 [K03948]
* 112427778: NADH dehydrogenase (ubiquinone) 1 alpha subcomplex subunit 4 [K03948]
* NDUFA5 (105475029): NADH dehydrogenase [ubiquinone] 1 alpha subcomplex subunit 5 [K03949]
* 105477409: NADH dehydrogenase (ubiquinone) 1 alpha subcomplex subunit 5 [K03949]
* NDUFA6 (105464351): NADH dehydrogenase [ubiquinone] 1 alpha subcomplex subunit 6 [K03950]
* NDUFA7 (105483089): NADH dehydrogenase [ubiquinone] 1 alpha subcomplex subunit 7 [K03951]
* NDUFA8 (105487165): NADH dehydrogenase [ubiquinone] 1 alpha subcomplex subunit 8 [K03952]
* NDUFA9 (105484157): NADH dehydrogenase [ubiquinone] 1 alpha subcomplex subunit 9, mitochondrial isoform X1 [K03953]
* NDUFA10 (105473801): NADH dehydrogenase [ubiquinone] 1 alpha subcomplex subunit 10, mitochondrial isoform X1 [K03954]
* NDUFAB1 (105485022): acyl carrier protein, mitochondrial [K03955]
* 105489133: NADH dehydrogenase (ubiquinone) 1 alpha/beta subcomplex 1, acyl-carrier protein [K03955]
* 105478989: NADH dehydrogenase (ubiquinone) 1 alpha subcomplex subunit 11 [K03956]
* NDUFA11 (105484859): NADH dehydrogenase [ubiquinone] 1 alpha subcomplex subunit 11 [K03956]
* NDUFB1 (105467540): LOW QUALITY PROTEIN: NADH dehydrogenase [ubiquinone] 1 beta subcomplex subunit 1 [K03957]
* NDUFB2 (105471277): NADH dehydrogenase [ubiquinone] 1 beta subcomplex subunit 2, mitochondrial isoform X1 [K03958]
* NDUFB3 (105468110): NADH dehydrogenase [ubiquinone] 1 beta subcomplex subunit 3 [K03959]
* 112426670: NADH dehydrogenase (ubiquinone) 1 beta subcomplex subunit 3 [K03959]
* NDUFB4 (105470317): NADH dehydrogenase [ubiquinone] 1 beta subcomplex subunit 4 [K03960]
* NDUFB5 (105489967): NADH dehydrogenase [ubiquinone] 1 beta subcomplex subunit 5, mitochondrial isoform X1 [K03961]
* NDUFB6 (105485641): NADH dehydrogenase [ubiquinone] 1 beta subcomplex subunit 6 [K03962]
* NDUFB7 (105497061): NADH dehydrogenase [ubiquinone] 1 beta subcomplex subunit 7 [K03963]
* NDUFB8 (105478395): NADH dehydrogenase [ubiquinone] 1 beta subcomplex subunit 8, mitochondrial [K03964]
* NDUFB9 (105468474): NADH dehydrogenase [ubiquinone] 1 beta subcomplex subunit 9 [K03965]
* 105471449: NADH dehydrogenase (ubiquinone) 1 beta subcomplex subunit 9 [K03965]
* NDUFB10 (105485828): NADH dehydrogenase [ubiquinone] 1 beta subcomplex subunit 10 [K03966]
* NDUFC1 (105493267): NADH dehydrogenase [ubiquinone] 1 subunit C1, mitochondrial [K03967]
* NDUFC2 (105468808): NADH dehydrogenase [ubiquinone] 1 subunit C2 [K03968]
* CHRM1 (105469478): muscarinic acetylcholine receptor M1 [K04129]
* CHRM3 (105474633): muscarinic acetylcholine receptor M3 [K04131]
* CHRM5 (105463652): muscarinic acetylcholine receptor M5 [K04133]
* GPR37 (105474938): prosaposin receptor [K04243]
* PPP3CB (105466019): serine/threonine-protein phosphatase 2B catalytic subunit beta isoform isoform X1 [K04348; EC 3.1.3.16]
* PPP3CC (105482080): serine/threonine-protein phosphatase 2B catalytic subunit gamma isoform isoform X1 [K04348; EC 3.1.3.16]
* PPP3CA (105486352): serine/threonine-protein phosphatase 2B catalytic subunit alpha isoform isoform X1 [K04348; EC 3.1.3.16]
* BDNF (105463281): brain-derived neurotrophic factor isoform X2 [K04355]
* BRAF (105471274): serine/threonine-protein kinase B-raf isoform X1 [K04365; EC 2.7.11.1]
* RAF1 (105477727): RAF proto-oncogene serine/threonine-protein kinase isoform X1 [K04366; EC 2.7.11.1]
* MAP2K1 (105488275): dual specificity mitogen-activated protein kinase kinase 1 [K04368; EC 2.7.12.2]
* MAP2K2 (105485357): dual specificity mitogen-activated protein kinase kinase 2 isoform X1 [K04369; EC 2.7.12.2]
* MAPK1 (105480656): LOW QUALITY PROTEIN: mitogen-activated protein kinase 1 [K04371; EC 2.7.11.24]
* MAPK3 (105482882): mitogen-activated protein kinase 3 [K04371; EC 2.7.11.24]
* ATF4 (105464416): cyclic AMP-dependent transcription factor ATF-4 [K04374]
* MAPT (105468425): microtubule-associated protein tau isoform X1 [K04380]
* 105479529: LOW QUALITY PROTEIN: microtubule-associated protein tau-like [K04380]
* IL1A (105471785): interleukin-1 alpha [K04383]
* AXIN2 (105469022): axin-2 isoform X1 [K04385]
* FASLG (105484428): tumor necrosis factor ligand superfamily member 6 [K04389]
* STAMBPL1 (105480710): tumor necrosis factor receptor superfamily member 6 precursor [K04390]
* RAC1 (105497946): ras-related C3 botulinum toxin substrate 1 isoform X1 [K04392]
* CASP7 (105466939): LOW QUALITY PROTEIN: caspase-7 [K04397; EC 3.4.22.60]
* CASP8 (105468105): caspase-8 isoform X1 [K04398; EC 3.4.22.61]
* CASP9 (105473212): caspase-9 [K04399; EC 3.4.22.62]
* MAP3K10 (105495346): mitogen-activated protein kinase kinase kinase 10 [K04418; EC 2.7.11.25]
* MAP3K5 (105465677): mitogen-activated protein kinase kinase kinase 5 isoform X1 [K04426; EC 2.7.11.25]
* MAP2K7 (105481345): LOW QUALITY PROTEIN: dual specificity mitogen-activated protein kinase kinase 7 [K04431; EC 2.7.12.2]
* MAP2K3 (105493311): dual specificity mitogen-activated protein kinase kinase 3 isoform X1 [K04432; EC 2.7.12.2]
* MAP2K6 (105469063): dual specificity mitogen-activated protein kinase kinase 6 isoform X1 [K04433; EC 2.7.12.2]
* MAPK10 (105479668): mitogen-activated protein kinase 10 isoform X1 [K04440; EC 2.7.11.24]
* MAPK9 (105484084): mitogen-activated protein kinase 9 [K04440; EC 2.7.11.24]
* MAPK8 (105486663): mitogen-activated protein kinase 8 isoform X1 [K04440; EC 2.7.11.24]
* MAPK14 (105474512): mitogen-activated protein kinase 14 isoform X1 [K04441; EC 2.7.11.24]
* MAPK13 (105474514): mitogen-activated protein kinase 13 isoform X1 [K04441; EC 2.7.11.24]
* MAPK11 (105489757): mitogen-activated protein kinase 11 [K04441; EC 2.7.11.24]
* MAPK12 (105489758): mitogen-activated protein kinase 12 isoform X1 [K04441; EC 2.7.11.24]
* DDIT3 (105474105): DNA damage-inducible transcript 3 [K04452]
* PSEN1 (105494293): presenilin-1 isoform X1 [K04505; EC 3.4.23.-]
* CAMK2G (105466008): calcium/calmodulin-dependent protein kinase type II subunit gamma isoform X1 [K04515; EC 2.7.11.17]
* CAMK2A (105466870): calcium/calmodulin-dependent protein kinase type II subunit alpha isoform X1 [K04515; EC 2.7.11.17]
* CAMK2D (105486221): calcium/calmodulin-dependent protein kinase type II subunit delta isoform X5 [K04515; EC 2.7.11.17]
* CAMK2B (105494213): calcium/calmodulin-dependent protein kinase type II subunit beta isoform X1 [K04515; EC 2.7.11.17]
* IL1B (105471787): interleukin-1 beta [K04519]
* APP (105472804): amyloid-beta A4 protein isoform X1 [K04520]
* PSEN2 (105478639): presenilin-2 isoform X1 [K04522; EC 3.4.23.-]
* SNCA (105479623): alpha-synuclein isoform X1 [K04528]
* HTT (105483865): huntingtin isoform X1 [K04533]
* UBE2L3 (105480662): ubiquitin-conjugating enzyme E2 L3 [K04552; EC 2.3.2.23]
* UBE2L6 (105496063): ubiquitin/ISG15-conjugating enzyme E2 L6 [K04553; EC 2.3.2.23]
* UBE2J2 (105498307): ubiquitin-conjugating enzyme E2 J2 [K04554; EC 2.3.2.23]
* UBE2G2 (105472512): ubiquitin-conjugating enzyme E2 G2 [K04555; EC 2.3.2.23]
* PRKN (105487519): E3 ubiquitin-protein ligase parkin isoform X1 [K04556; EC 2.3.2.31]
* SEPTIN5 (105480725): septin-5 isoform X1 [K04557]
* SNCAIP (105463134): synphilin-1 [K04558]
* HIP1 (105496751): huntingtin interacting protein 1 [K04559]
* STX1A (105466380): syntaxin-1A [K04560]
* SOD1 (105472735): superoxide dismutase [Cu-Zn] [K04565; EC 1.15.1.1]
* 105492774: LOW QUALITY PROTEIN: superoxide dismutase [Cu-Zn]-like [K04565; EC 1.15.1.1]
* CCS (105469645): copper chaperone for superoxide dismutase [K04569]
* BCL2L1 (105496162): bcl-2-like protein 1 isoform X1 [K04570]
* NEFL (105482044): neurofilament light polypeptide [K04572]
* NEFM (105482046): neurofilament medium polypeptide [K04573]
* NEFH (105487262): neurofilament heavy polypeptide isoform X1 [K04574]
* ALS2 (105468090): alsin isoform X1 [K04575]
* GRM1 (105488979): metabotropic glutamate receptor 1 [K04603]
* GRM5 (105468894): metabotropic glutamate receptor 5 [K04604]
* GNAQ (105498714): guanine nucleotide-binding protein G(q) subunit alpha [K04634]
* IFT57 (105477546): intraflagellar transport protein 57 [K04638]
* HAP1 (105472414): huntingtin-associated protein 1 [K04647]
* DCTN1 (105465285): dynactin subunit 1 isoform X1 [K04648]
* BID (105480751): BH3-interacting domain death agonist [K04726]
* RELA (105469585): transcription factor p65 isoform X1 [K04735]
* 105493692: LOW QUALITY PROTEIN: caspase-12 [K04741; EC 3.4.22.-]
* CHRNA7 (105497533): nicotinic acetylcholine receptor alpha-7 [K04809]
* CACNA1B (105472007): voltage-dependent calcium channel N type alpha-1B [K04849]
* CACNA1C (105484109): voltage-dependent L-type calcium channel subunit alpha-1C isoform X2 [K04850]
* CACNA1D (105480573): voltage-dependent L-type calcium channel subunit alpha-1D isoform X1 [K04851]
* CACNA1F (105493928): voltage-dependent L-type calcium channel subunit alpha-1F isoform X2 [K04853]
* CACNA1S (105484707): voltage-dependent L-type calcium channel subunit alpha-1S [K04857]
* ITPR1 (105477623): inositol 1,4,5-trisphosphate receptor type 1 isoform X1 [K04958]
* ITPR2 (105492154): inositol 1,4,5-trisphosphate receptor type 2 isoform X1 [K04959]
* ITPR3 (105474470): inositol 1,4,5-trisphosphate receptor type 3 [K04960]
* RYR1 (105495636): LOW QUALITY PROTEIN: ryanodine receptor 1 [K04961]
* RYR2 (105474624): ryanodine receptor 2 [K04962]
* RYR3 (105463656): ryanodine receptor 3 isoform X1 [K04963]
* TRPC3 (105486144): transient receptor potential cation channel subfamily C member 3 [K04966]
* SLC6A3 (105464564): sodium-dependent dopamine transporter [K05036]
* TNFRSF1B (105473177): tumor necrosis factor receptor superfamily member 1B [K05141]
* GRIA1 (105482410): glutamate receptor 1 [K05197]
* GRIA2 (105488623): glutamate receptor 2 [K05198]
* GRIA3 (105468430): glutamate receptor 3 [K05199]
* GRIA4 (105493681): glutamate receptor 4 [K05200]
* GRIN1 (105471967): glutamate receptor ionotropic, NMDA 1 isoform X1 [K05208]
* GRIN2A (105467787): glutamate receptor ionotropic, NMDA 2A isoform X1 [K05209]
* GRIN2B (105481967): glutamate receptor ionotropic, NMDA 2B isoform X1 [K05210]
* GRIN2C (105469137): glutamate receptor ionotropic, NMDA 2C isoform X2 [K05211]
* GRIN2D (105478638): glutamate receptor ionotropic, NMDA 2D [K05212]
* IL6 (105475680): interleukin-6 isoform X1 [K05405]
* TBK1 (105473459): serine/threonine-protein kinase TBK1 [K05410; EC 2.7.11.10]
* CSF1 (105479257): macrophage colony-stimulating factor 1 isoform X1 [K05453]
* UCHL1 (105487716): ubiquitin carboxyl-terminal hydrolase isozyme L1 [K05611; EC 3.4.19.12]
* PRNP (105481568): major prion protein [K05634]
* PARK7 (105479272): protein/nucleic acid deglycase DJ-1 isoform X1 [K05687; EC 3.5.1.124]
* 105492808: protein/nucleic acid deglycase DJ-1 [K05687; EC 3.5.1.124]
* PINK1 (105483085): serine/threonine-protein kinase PINK1, mitochondrial [K05688; EC 2.7.11.1]
* ATP2A3 (105472072): sarcoplasmic/endoplasmic reticulum calcium ATPase 3 isoform X1 [K05853; EC 7.2.2.10]
* ATP2A1 (105482864): LOW QUALITY PROTEIN: sarcoplasmic/endoplasmic reticulum calcium ATPase 1 [K05853; EC 7.2.2.10]
* ATP2A2 (105493427): sarcoplasmic/endoplasmic reticulum calcium ATPase 2 isoform X1 [K05853; EC 7.2.2.10]
* PLCB3 (105469511): 1-phosphatidylinositol 4,5-bisphosphate phosphodiesterase beta-3 [K05858; EC 3.1.4.11]
* PLCB4 (105481530): 1-phosphatidylinositol 4,5-bisphosphate phosphodiesterase beta-4 isoform X1 [K05858; EC 3.1.4.11]
* PLCB1 (105481533): 1-phosphatidylinositol 4,5-bisphosphate phosphodiesterase beta-1 isoform X1 [K05858; EC 3.1.4.11]
* PLCB2 (105492354): 1-phosphatidylinositol 4,5-bisphosphate phosphodiesterase beta-2 isoform X1 [K05858; EC 3.1.4.11]
* VDAC1 (105467147): voltage-dependent anion-selective channel protein 1 [K05862]
* SLC25A4 (105466570): ADP/ATP translocase 1 [K05863]
* SLC25A5 (105468552): LOW QUALITY PROTEIN: ADP/ATP translocase 2 [K05863]
* SLC25A6 (105478053): ADP/ATP translocase 3 [K05863]
* SLC25A31 (105486103): ADP/ATP translocase 4 [K05863]
* PPID (105488640): LOW QUALITY PROTEIN: peptidyl-prolyl cis-trans isomerase D [K05864; EC 5.2.1.8]
* MFN2 (105473173): mitofusin-2 [K06030; EC 3.6.5.-]
* PPP3R1 (105465186): calcineurin subunit B type 1 isoform X1 [K06268]
* PPP3R2 (105480992): calcineurin subunit B type 2 [K06268]
* ADRM1 (105470535): 26S proteasome regulatory subunit N13 [K06691]
* PSMD9 (105494463): 26S proteasome regulatory subunit N4 [K06693]
* MTOR (105473151): LOW QUALITY PROTEIN: serine/threonine-protein kinase mTOR [K07203; EC 2.7.11.1]
* 105465824: tubulin alpha-3 chain isoform X1 [K07374]
* TUBA3E (105466253): tubulin alpha-3E chain [K07374]
* TUBA8 (105480744): tubulin alpha-8 chain isoform X1 [K07374]
* 105481257: tubulin alpha-4A chain isoform X1 [K07374]
* TUBA1C (105492881): tubulin alpha-1C chain [K07374]
* 105492882: tubulin alpha-1A chain [K07374]
* 105492883: tubulin alpha-1A chain [K07374]
* TUBAL3 (105494385): tubulin alpha chain-like 3 [K07374]
* 105466775: tubulin beta-8 chain-like [K07375]
* TUBB1 (105470573): tubulin beta-1 chain [K07375]
* TUBB4B (105471982): tubulin beta-4B chain [K07375]
* 105472008: LOW QUALITY PROTEIN: tubulin beta-8 chain-like [K07375]
* TUBB6 (105478920): tubulin beta-6 chain isoform X1 [K07375]
* TUBB4A (105484639): tubulin beta-4A chain [K07375]
* 105487325: tubulin beta-2B chain [K07375]
* 105487326: tubulin beta chain-like [K07375]
* TUBB (105498618): tubulin beta chain [K07375]
* PRPH (105492880): peripherin isoform X2 [K07607]
* KRAS (105492133): GTPase KRas isoform X1 [K07827]
* NRAS (105479146): GTPase NRas [K07828]
* RAB1A (105465432): ras-related protein Rab-1A [K07874]
* 105466514: ras-related protein Rab-1A [K07874]
* RAB5A (105488903): ras-related protein Rab-5A [K07887]
* RAB8A (105493781): ras-related protein Rab-8A [K07901]
* RAB39B (105468346): Ras-related protein Rab-39B [K07925]
* NOX1 (105499300): NADPH oxidase 1 [K08008]
* ULK2 (105493332): serine/threonine-protein kinase ULK2 isoform X1 [K08269; EC 2.7.11.1]
* ATG13 (105471665): autophagy-related protein 13 isoform X1 [K08331]
* PIK3R4 (105490395): phosphoinositide 3-kinase regulatory subunit 4 [K08333; EC 2.7.11.1]
* BECN1 (105472097): beclin-1 isoform X1 [K08334]
* BECN2 (105474659): beclin-2 [K08334]
* HTRA2 (105465308): serine protease HTRA2, mitochondrial [K08669; EC 3.4.21.108]
* HSD17B10 (105493784): 3-hydroxyacyl-CoA dehydrogenase type-2 [K08683; EC 1.1.1.35, 1.1.1.178]
* CYCS (105475711): cytochrome c [K08738]
* 105477037: cytochrome c [K08738]
* 105477715: cytochrome c [K08738]
* 105485043: cytochrome c [K08738]
* 105486922: cytochrome c [K08738]
* 105487609: cytochrome c [K08738]
* 105491771: cytochrome c [K08738]
* 105495023: cytochrome c [K08738]
* 105495842: cytochrome c [K08738]
* 105497820: cytochrome c [K08738]
* 112428088: cytochrome c [K08738]
* UBB (105491094): LOW QUALITY PROTEIN: polyubiquitin-B [K08770]
* LRRK2 (105470180): leucine-rich repeat serine/threonine-protein kinase 2 [K08844; EC 2.7.11.1]
* ARAF (105463916): serine/threonine-protein kinase A-Raf isoform X1 [K08845; EC 2.7.11.1]
* ERN1 (105468993): serine/threonine-protein kinase/endoribonuclease IRE1 isoform X1 [K08852; EC 2.7.11.1, 3.1.26.-]
* EIF2AK3 (105496025): eukaryotic translation initiation factor 2-alpha kinase 3 [K08860; EC 2.7.11.1]
* CSNK1A1 (105466885): casein kinase I isoform X1 [K08957; EC 2.7.11.1]
* CSNK1A1L (105486032): casein kinase I [K08957; EC 2.7.11.1]
* 105493211: casein kinase I-like isoform X1 [K08957; EC 2.7.11.1]
* CSNK1E (105464452): casein kinase I isoform X1 [K08960; EC 2.7.11.1]
* XBP1 (105487280): X box-binding protein 1 [K09027]
* ATF6 (105498227): cyclic AMP-dependent transcription factor ATF-6 alpha [K09054]
* TRAP1 (105467857): TNF receptor-associated protein 1 [K09488]
* HSPA5 (105463920): endoplasmic reticulum chaperone BiP [K09490; EC 5.6.1.10]
* PPIF (105465954): peptidyl-prolyl cis-trans isomerase F, mitochondrial isoform X2 [K09565; EC 5.2.1.8]
* KIF5A (105474097): kinesin heavy chain [K10396; EC 5.6.1.3]
* KIF5B (105479932): kinesin-1 heavy chain [K10396; EC 5.6.1.3]
* KIF5C (105492692): kinesin heavy chain [K10396; EC 5.6.1.3]
* KLC2 (105469620): kinesin light chain 2 [K10407]
* KLC3 (105478544): kinesin light chain 3 isoform X2 [K10407]
* KLC4 (105489591): kinesin light chain 4 isoform X1 [K10407]
* KLC1 (105489821): kinesin light chain 1 isoform X1 [K10407]
* DNAH6 (105465361): dynein heavy chain 6, axonemal isoform X1 [K10408]
* DNAH7 (105468290): dynein heavy chain 7, axonemal [K10408]
* DNAH17 (105469383): LOW QUALITY PROTEIN: dynein heavy chain 17, axonemal [K10408]
* DNAH9 (105473558): dynein heavy chain 9, axonemal isoform X1 [K10408]
* DNAH2 (105474439): LOW QUALITY PROTEIN: dynein heavy chain 2, axonemal [K10408]
* DNAH8 (105474557): dynein heavy chain 8, axonemal [K10408]
* DNAH11 (105475674): dynein heavy chain 11, axonemal isoform X1 [K10408]
* DNAH14 (105478882): dynein heavy chain 14, axonemal [K10408]
* DNAH1 (105480542): dynein heavy chain 1, axonemal isoform X1 [K10408]
* DNAH12 (105482662): dynein heavy chain 12, axonemal isoform X1 [K10408]
* DNAH3 (105485052): dynein heavy chain 3, axonemal [K10408]
* DNAH5 (105492325): dynein heavy chain 5, axonemal isoform X1 [K10408]
* DNAH10 (105495444): LOW QUALITY PROTEIN: dynein heavy chain 10, axonemal [K10408]
* DNAI1 (105485688): dynein intermediate chain 1, axonemal isoform X1 [K10409]
* DNALI1 (105494740): axonemal dynein light intermediate polypeptide 1 [K10410]
* DNAL1 (105494282): dynein light chain 1, axonemal [K10411]
* DNAL4 (105464436): dynein light chain 4, axonemal [K10412]
* DCTN2 (105474098): dynactin subunit 2 isoform X1 [K10424]
* DCTN3 (105485693): dynactin subunit 3 [K10425]
* DCTN4 (105466860): dynactin subunit 4 isoform X1 [K10426]
* DCTN5 (105485027): dynactin subunit 5 [K10427]
* DCTN6 (105481975): dynactin subunit 6 isoform X1 [K10428]
* MAP1LC3C (105474793): microtubule-associated proteins 1A/1B light chain 3C [K10435]
* 105476784: microtubule-associated proteins 1A/1B light chain 3C [K10435]
* MAP1LC3B (105488814): microtubule-associated proteins 1A/1B light chain 3B isoform X1 [K10435]
* MAP1LC3A (105496242): microtubule-associated proteins 1A/1B light chain 3A isoform X1 [K10435]
* UBE2G1 (105472134): ubiquitin-conjugating enzyme E2 G1 isoform X2 [K10575; EC 2.3.2.23]
* UBE2J1 (105496415): ubiquitin-conjugating enzyme E2 J1 isoform X1 [K10578; EC 2.3.2.23]
* UBA7 (105480456): ubiquitin-like modifier-activating enzyme 7 isoform X1 [K10698; EC 6.2.1.45]
* VAPB (105470587): vesicle-associated membrane protein-associated protein B [K10707]
* SEM1 (105475548): 26S proteasome complex subunit SEM1 isoform X1 [K10881]
* DNAI2 (105469114): dynein intermediate chain 2, axonemal [K11143]
* NDUFB11 (105463793): NADH dehydrogenase [ubiquinone] 1 beta subcomplex subunit 11, mitochondrial [K11351]
* 105483680: NADH dehydrogenase (ubiquinone) 1 beta subcomplex subunit 11 [K11351]
* NDUFA12 (105483684): NADH dehydrogenase [ubiquinone] 1 alpha subcomplex subunit 12 [K11352]
* NDUFA13 (105497621): NADH dehydrogenase [ubiquinone] 1 alpha subcomplex subunit 13 [K11353]
* TOMM40 (105478520): mitochondrial import receptor subunit TOM40 homolog [K11518]
* TOMM40L (105498211): mitochondrial import receptor subunit TOM40B isoform X1 [K11518]
* DERL1 (105468497): Derlin-1 [K11519]
* CDK5R1 (105485186): cyclin-dependent kinase 5 activator 1 [K11716]
* DLG4 (105473169): discs large protein 4 [K11828]
* ATXN3 (105467545): ataxin-3 isoform X1 [K11863; EC 3.4.22.-]
* ATXN3L (105478136): ataxin-3-like protein [K11863; EC 3.4.22.-]
* 105494606: LOW QUALITY PROTEIN: ataxin-3-like [K11863; EC 3.4.22.-]
* PTGS2 (105484600): prostaglandin G/H synthase 2 [K11987; EC 1.14.99.1]
* CHMP2B (105485504): charged multivesicular body protein 2b [K12192]
* TANK (105483349): TRAF family member-associated NF-kappa-B activator [K12650]
* FUS (105482959): RNA-binding protein FUS isoform X1 [K13098]
* NOS1 (105495113): nitric oxide synthase, brain isoform X1 [K13240; EC 1.14.13.39]
* NOS2 (105476942): LOW QUALITY PROTEIN: nitric oxide synthase, inducible [K13241; EC 1.14.13.39]
* VCP (105485714): transitional endoplasmic reticulum ATPase [K13525]
* BAK1 (105474465): bcl-2 homologous antagonist/killer isoform X1 [K14021]
* SQSTM1 (105483997): sequestosome-1 isoform X1 [K14381]
* VDAC2 (105465993): voltage-dependent anion-selective channel protein 2 [K15040]
* VDAC3 (105476522): voltage-dependent anion-selective channel protein 3 isoform X1 [K15041]
* PDYN (105481630): proenkephalin-B [K15840]
* ACTR1A (105478346): alpha-centractin [K16575]
* ACTR1B (105490055): beta-centractin isoform X1 [K16575]
* ACTR10 (105473626): actin-related protein 10 [K16576]
* RB1CC1 (105463388): RB1-inducible coiled-coil protein 1 isoform X1 [K17589]
* ZFYVE1 (105494296): zinc finger FYVE domain-containing protein 1 isoform X1 [K17603]
* ATG14 (105473586): LOW QUALITY PROTEIN: beclin 1-associated autophagy-related key regulator [K17889]
* ATG2B (105467451): autophagy-related protein 2 homolog B isoform X1 [K17906]
* ATG2A (105469538): autophagy-related protein 2 homolog A isoform X5 [K17906]
* WIPI1 (105469044): WD repeat domain phosphoinositide-interacting protein 1 [K17908]
* WIPI2 (105497373): WD repeat domain phosphoinositide-interacting protein 2 isoform X1 [K17908]
* AMBRA1 (105471664): activating molecule in BECN1-regulated autophagy protein 1 isoform X1 [K17985]
* SPG11 (105493128): LOW QUALITY PROTEIN: spatacsin [K19026]
* PRKCB (105485029): protein kinase C beta type isoform X1 [K19662; EC 2.7.11.13]
* PRKCG (105497021): protein kinase C gamma type [K19663; EC 2.7.11.13]
* AGER (105497586): advanced glycosylation end product-specific receptor isoform X1 [K19722]
* ATG101 (105474328): autophagy-related protein 101 [K19730]
* OPTN (105490617): optineurin [K19946]
* SIGMAR1 (105485694): sigma non-opioid intracellular receptor 1 isoform X1 [K20719]
* MCU (105466039): calcium uniporter protein, mitochondrial isoform X1 [K20858]
* NRBF2 (105466159): nuclear receptor-binding factor 2 [K21246]
* MFN1 (105489971): mitofusin-1 [K21356; EC 3.6.5.-]
* ULK1 (105490544): serine/threonine-protein kinase ULK1 [K21357; EC 2.7.11.1]
* CYBB (105463247): NADPH oxidase 2 [K21421; EC 1.-.-.-]
* NOX4 (105468896): NADPH oxidase 4 [K21423; EC 1.6.3.-]
* FIG4 (105492057): phosphatidylinositol 3,5-bisphosphate 5-phosphatase [K22913; EC 3.1.3.-]
* TARDBP (105473144): TAR DNA-binding protein 43 [K23600]
* C9orf72 (105493870): guanine nucleotide exchange protein C9orf72 [K23609]
* WDR41 (105475111): WD repeat-containing protein 41 [K23610]
* SMCR8 (105491047): guanine nucleotide exchange protein SMCR8 [K23611]
* ATXN1 (105482485): ataxin-1 [K23616]
* ATXN1L (105491317): ataxin-1 [K23616]
* ATXN2L (105482868): ataxin-2 [K23625]
* ATXN2 (105493406): ataxin-2 [K23625]
* SPTBN2 (105469651): spectrin beta chain, non-erythrocytic 2 isoform X1 [K23932]
